Oxidative phosphorylation in Virgibacillus salinus

Class: Energy metabolism. Proteins placed by automatic annotation (unreviewed entries).

Member: cytochrome-c oxidase (EC 7.1.1.9). Genes: SAMN05216231_2261 (A0A1H1CI41)
  4 Fe(II)-[cytochrome c] + O2 + 8 H(+)(in) = 4 Fe(III)-[cytochrome c] + 2 H2O + 4 H(+)(out) [RHEA:11436]
